One subsystem of AGORA2 Klebsiella michiganensis 10 5250, a genome-scale metabolic model of Klebsiella michiganensis 10 5250, version 2.01: 23 reactions and 21 genes.
Reactions are grouped by the subsystem they have in other AGORA2 strains.

1. Carbamoyl-Phosphate Synthase (Glutamine-Hydrolysing), EC 6.3.5.5
   2 ATP + L-glutamine + H2O + Bicarbonate => 2 ADP + Carbamoyl phosphate + L-glutamate + 2 H+ + phosphate  (cytoplasm)
   Genes: Klebsiella_michiganensis_10_5250__.RAST.CDS.4245 and Klebsiella_michiganensis_10_5250__.RAST.CDS.4246

2. aspartate carbamoyltransferase, EC 2.1.3.2
   L-aspartate + Carbamoyl phosphate => N-Carbamoyl-L-aspartate + H+ + phosphate  (cytoplasm)
   Genes: Klebsiella_michiganensis_10_5250__.RAST.CDS.3962 or Klebsiella_michiganensis_10_5250__.RAST.CDS.3961

3. Dihydroorotase, EC 3.5.2.3
   (S)-dihydroorotate + H2O <=> N-Carbamoyl-L-aspartate + H+  (cytoplasm)
   Genes: Klebsiella_michiganensis_10_5250__.RAST.CDS.5538

4. CTP Synthase (Glutamine), EC 6.3.4.2
   ATP + L-glutamine + H2O + UTP => ADP + CTP + L-glutamate + 2 H+ + phosphate  (cytoplasm)
   Genes: Klebsiella_michiganensis_10_5250__.RAST.CDS.5374 or Klebsiella_michiganensis_10_5250__.RAST.CDS.2297 or Klebsiella_michiganensis_10_5250__.RAST.CDS.5682

5. dihydoorotic acid dehydrogenase (quinone8), EC 1.3.5.2
   (S)-dihydroorotate + Ubiquinone-8 => Orotate + Ubiquinol-8  (cytoplasm)
   Genes: Klebsiella_michiganensis_10_5250__.RAST.CDS.5334

6. Orotidine-5-phosphate pyrophosphate phosphoribosyltransferase, EC 2.4.2.10
   Orotate + 5-Phospho-alpha-D-ribose 1-diphosphate => Orotidine 5-phosphate + Diphosphate  (cytoplasm)
   Genes: Klebsiella_michiganensis_10_5250__.RAST.CDS.3260

7. Orotidine-5-Phosphate Decarboxylase, EC 4.1.1.23
   H+ + Orotidine 5-phosphate => CO2 + UMP  (cytoplasm)
   Genes: Klebsiella_michiganensis_10_5250__.RAST.CDS.940

8. dihydroorotic acid (menaquinone-8), EC 1.3.5.2
   (S)-dihydroorotate + Menaquinone 8 => Menaquinol 8 + Orotate  (cytoplasm)
   Genes: Klebsiella_michiganensis_10_5250__.RAST.CDS.5334

9. Uridine Kinase (ATP:Uridine), EC 2.7.1.213, 2.7.1.48
   ATP + Uridine => ADP + H+ + UMP  (cytoplasm)
   Genes: Klebsiella_michiganensis_10_5250__.RAST.CDS.1510

10. cytidine kinase (dCTP:Cytidine), EC 2.7.1.48
   Cytidine + dCTP => CMP + dCDP + H+  (cytoplasm)
   Genes: Klebsiella_michiganensis_10_5250__.RAST.CDS.1510

11. cytidine kinase (dUTP:Cytidine), EC 2.7.1.48
   Cytidine + dUTP => CMP + dUDP + H+  (cytoplasm)
   Genes: Klebsiella_michiganensis_10_5250__.RAST.CDS.1510

12. cytidine kinase (dATP:Cytidine), EC 2.7.1.48
   Cytidine + dATP => CMP + dADP + H+  (cytoplasm)
   Genes: Klebsiella_michiganensis_10_5250__.RAST.CDS.1510

13. cytidine kinase (dGTP:Cytidine), EC 2.7.1.48
   Cytidine + dGTP => CMP + dGDP + H+  (cytoplasm)
   Genes: Klebsiella_michiganensis_10_5250__.RAST.CDS.1510

14. cytidine kinase (dTTP:Cytidine), EC 2.7.1.48
   Cytidine + dTTP => CMP + dTDP + H+  (cytoplasm)
   Genes: Klebsiella_michiganensis_10_5250__.RAST.CDS.1510

15. uridine kinase (GTP:Uridine), EC 2.7.1.48
   GTP + Uridine => GDP + H+ + UMP  (cytoplasm)
   Genes: Klebsiella_michiganensis_10_5250__.RAST.CDS.1510

16. uridine kinase (ITP:Uridine), EC 2.7.1.48
   ITP(3-) + Uridine => H+ + IDP(3-) + UMP  (cytoplasm)
   Genes: Klebsiella_michiganensis_10_5250__.RAST.CDS.1510

17. uridine kinase (UTP:Uridine), EC 2.7.1.48
   Uridine + UTP => H+ + UDP + UMP  (cytoplasm)
   Genes: Klebsiella_michiganensis_10_5250__.RAST.CDS.1510

18. uridine kinase (dCTP:Uridine), EC 2.7.1.48
   dCTP + Uridine => dCDP + H+ + UMP  (cytoplasm)
   Genes: Klebsiella_michiganensis_10_5250__.RAST.CDS.1510

19. uridine kinase (dUTP:Uridine), EC 2.7.1.48
   dUTP + Uridine => dUDP + H+ + UMP  (cytoplasm)
   Genes: Klebsiella_michiganensis_10_5250__.RAST.CDS.1510

20. uridine kinase (dATP:Uridine), EC 2.7.1.48
   dATP + Uridine => dADP + H+ + UMP  (cytoplasm)
   Genes: Klebsiella_michiganensis_10_5250__.RAST.CDS.1510

21. uridine kinase (dGTP:Uridine), EC 2.7.1.48
   dGTP + Uridine => dGDP + H+ + UMP  (cytoplasm)
   Genes: Klebsiella_michiganensis_10_5250__.RAST.CDS.1510

22. uridine kinase (dTTP:Uridine), EC 2.7.1.48
   dTTP + Uridine => dTDP + H+ + UMP  (cytoplasm)
   Genes: Klebsiella_michiganensis_10_5250__.RAST.CDS.1510

23. yUMP synthetase, EC 4.2.1.70
   alpha-D-Ribose 5-phosphate + uracil <=> H2O + Pseudouridine 5-phosphate  (cytoplasm)
   Genes: (Klebsiella_michiganensis_10_5250__.RAST.CDS.2792 and Klebsiella_michiganensis_10_5250__.RAST.CDS.1852) or (Klebsiella_michiganensis_10_5250__.RAST.CDS.5614 and Klebsiella_michiganensis_10_5250__.RAST.CDS.2071 and Klebsiella_michiganensis_10_5250__.RAST.CDS.1694 and (Klebsiella_michiganensis_10_5250__.RAST.CDS.4264 or Klebsiella_michiganensis_10_5250__.RAST.CDS.1195) and Klebsiella_michiganensis_10_5250__.RAST.CDS.957 and Klebsiella_michiganensis_10_5250__.RAST.CDS.5549)

Genes: Klebsiella_michiganensis_10_5250__.RAST.CDS.3962, Klebsiella_michiganensis_10_5250__.RAST.CDS.3961, Klebsiella_michiganensis_10_5250__.RAST.CDS.4245, Klebsiella_michiganensis_10_5250__.RAST.CDS.4246, Klebsiella_michiganensis_10_5250__.RAST.CDS.5374, Klebsiella_michiganensis_10_5250__.RAST.CDS.2297, Klebsiella_michiganensis_10_5250__.RAST.CDS.5682, Klebsiella_michiganensis_10_5250__.RAST.CDS.5334, Klebsiella_michiganensis_10_5250__.RAST.CDS.5538, Klebsiella_michiganensis_10_5250__.RAST.CDS.940, Klebsiella_michiganensis_10_5250__.RAST.CDS.3260, Klebsiella_michiganensis_10_5250__.RAST.CDS.1510, Klebsiella_michiganensis_10_5250__.RAST.CDS.2792, Klebsiella_michiganensis_10_5250__.RAST.CDS.1852, Klebsiella_michiganensis_10_5250__.RAST.CDS.5614, Klebsiella_michiganensis_10_5250__.RAST.CDS.2071, Klebsiella_michiganensis_10_5250__.RAST.CDS.1694, Klebsiella_michiganensis_10_5250__.RAST.CDS.4264, Klebsiella_michiganensis_10_5250__.RAST.CDS.1195, Klebsiella_michiganensis_10_5250__.RAST.CDS.957, Klebsiella_michiganensis_10_5250__.RAST.CDS.5549

Subsystem: Pyrimidine synthesis